A KEGG organism pathway
Organism: Glarea lozoyensis (Eukaryotes > Fungi > Ascomycetes > Leotiomycetes)
Genes are placed on KEGG's reference pathway by orthology. The organism may not use every step.

Reactions
* (3S)-3-Hydroxyadipyl-CoA => 3-Oxoadipyl-CoA. (3S)-3-Hydroxyadipyl-CoA + NAD+ <=> 3-Oxoadipyl-CoA + NADH + H+ (R06941, EC 1.1.1.157). Catalysed by 3-hydroxybutyryl-CoA dehydrogenase: GLAREA_00891.
* Phenylacetic acid => 2-Hydroxyphenylacetate. Phenylacetic acid + [Reduced NADPH---hemoprotein reductase] + Oxygen <=> 2-Hydroxyphenylacetate + [Oxidized NADPH---hemoprotein reductase] + H2O (R05487, EC 1.14.14.54). Catalysed by phenylacetate 2-hydroxylase: GLAREA_00187, GLAREA_06077.
* Phenylpyruvate <=> L-Phenylalanine. L-Phenylalanine + 2-Oxoglutarate <=> Phenylpyruvate + L-Glutamate (R00694, EC 2.6.1.1, 2.6.1.5, 2.6.1.57, 2.6.1.9). Catalysed by histidinol-phosphate aminotransferase: GLAREA_12730; aromatic amino acid aminotransferase I / 2-aminoadipate transaminase: GLAREA_00731; aspartate aminotransferase, cytoplasmic: GLAREA_04659; aspartate aminotransferase, mitochondrial: GLAREA_09653.
* Phenylpyruvate => 2-Hydroxyphenylacetate. Phenylpyruvate + Oxygen <=> 2-Hydroxyphenylacetate + CO2 (R01372, EC 1.13.11.27). Catalysed by 4-hydroxyphenylpyruvate dioxygenase: GLAREA_03832.
* L-Phenylalanine => Phenylpyruvate. L-Phenylalanine + H2O + Oxygen <=> Phenylpyruvate + Ammonia + Hydrogen peroxide (R00689, EC 1.4.3.2). Catalysed by L-amino-acid oxidase: GLAREA_06787.
* 2-Phenylacetamide => Phenylacetic acid. 2-Phenylacetamide + H2O <=> Phenylacetic acid + Ammonia (R02540, EC 3.5.1.4). Catalysed by amidase: GLAREA_00575, GLAREA_00947, GLAREA_01282, GLAREA_01669, GLAREA_02659, GLAREA_04330, GLAREA_08866, GLAREA_09574, GLAREA_09622, GLAREA_10430, GLAREA_11181, GLAREA_12804.
* L-Phenylalanine => Phenethylamine. L-Phenylalanine <=> Phenethylamine + CO2 (R00699, EC 4.1.1.28). Catalysed by aromatic-L-amino-acid/L-tryptophan decarboxylase: GLAREA_08319.
* Phenethylamine <=> Phenylacetaldehyde. Phenethylamine + Oxygen + H2O <=> Phenylacetaldehyde + Ammonia + Hydrogen peroxide (R02613, EC 1.4.3.21). Catalysed by primary-amine oxidase: GLAREA_01771, GLAREA_05960, GLAREA_09118, GLAREA_09990, GLAREA_12375.

Name of this pathway: Phenylalanine metabolism - Glarea lozoyensis
KEGG pathway glz00360
Class: Metabolism > Amino acid metabolism
